Isopentenyl diphosphate biosynthesis via DXP pathway in Actinomadura spongiicola

Class: Isoprenoid biosynthesis. Proteins placed by automatic annotation (unreviewed entries).

Sub-pathway: isopentenyl diphosphate from 1-deoxy-D-xylulose 5-phosphate
Step 1 of 6: 1-deoxy-D-xylulose-5-phosphate reductoisomerase (EC 1.1.1.267). Genes: dxr (D0T12_11990, A0A372GKM1)
  2-C-methyl-D-erythritol 4-phosphate + NADP(+) = 1-deoxy-D-xylulose 5-phosphate + NADPH + H(+) [RHEA:13717]
Step 2 of 6: 2-C-methyl-D-erythritol 4-phosphate cytidylyltransferase (EC 2.7.7.60). Genes: ispD (D0T12_05380, A0A372GLW2), ispD (D0T12_07195, A0A372GLW5)
  2-C-methyl-D-erythritol 4-phosphate + CTP + H(+) = 4-CDP-2-C-methyl-D-erythritol + diphosphate [RHEA:13429]
Step 3 of 6: 4-(cytidine 5'-diphospho)-2-C-methyl-D-erythritol kinase (EC 2.7.1.148). Genes: ispE (D0T12_14015, A0A372GH03)
  4-CDP-2-C-methyl-D-erythritol + ATP = 4-CDP-2-C-methyl-D-erythritol 2-phosphate + ADP + H(+) [RHEA:18437]
Step 4 of 6: 2-C-methyl-D-erythritol 2,4-cyclodiphosphate synthase (EC 4.6.1.12). Genes: ispF (D0T12_22175, A0A372GEU8)
  4-CDP-2-C-methyl-D-erythritol 2-phosphate = 2-C-methyl-D-erythritol 2,4-cyclic diphosphate + CMP [RHEA:23864]
Step 5 of 6: (E)-4-hydroxy-3-methylbut-2-enyl-diphosphate synthase (flavodoxin) (EC 1.17.7.3). Genes: ispG (D0T12_11980, A0A372GKQ3), ispG (D0T12_08500, A0A372GN81)
  (2E)-4-hydroxy-3-methylbut-2-enyl diphosphate + oxidized [flavodoxin] + H2O + 2 H(+) = 2-C-methyl-D-erythritol 2,4-cyclic diphosphate + reduced [flavodoxin] [RHEA:43604]
Step 6 of 6: 4-hydroxy-3-methylbut-2-enyl diphosphate reductase (EC 1.17.7.4). Genes: ispH (D0T12_14540, A0A372GI30)
  isopentenyl diphosphate + 2 oxidized [2Fe-2S]-[ferredoxin] + H2O = (2E)-4-hydroxy-3-methylbut-2-enyl diphosphate + 2 reduced [2Fe-2S]-[ferredoxin] + 2 H(+) [RHEA:24488]
  dimethylallyl diphosphate + 2 oxidized [2Fe-2S]-[ferredoxin] + H2O = (2E)-4-hydroxy-3-methylbut-2-enyl diphosphate + 2 reduced [2Fe-2S]-[ferredoxin] + 2 H(+) [RHEA:24825]
